FOXO-mediated transcription of oxidative stress, metabolic and neuronal genes

Organism: Bos taurus
Source: Reactome R-BTA-9615017

Inferred computationally, by protein orthology, from the curated human pathway; names of forms and residue numbers follow that pathway's proteins.

Part of: FOXO-mediated transcription

Evidence (PubMed): 26523980, 24040102, 15109499, 21940782, 24028821, 21389279, 27547294, 10217147, 26052839, 22511764, 29056338, 16604086, 16840535, 12754525, 24291305, 12239572, 27791111, 24167160, 26700816, 20921137, 18612045, 27869526, 16783365, 11779849, 24920680, 22876196, 27731402, 10913147, 10358014, 21536589, 25007762

Steps:

Step 1: FOXO4 binds ATXN3
Reaction: ATXN3(1-361) + FOXO4 => FOXO4:ATXN3
Location: nucleoplasm
Where:
  FOXO4:ATXN3 = complex of ATXN3(1-361), FOXO4
Evidence (PubMed): 29959858, 21536589

Participating genes (2): ATXN3, FOXO4